# Multi-process regulation > G-protein-dependent signalling > heterotrimeric G-protein complex

Organism: Physcomitrium patens
Source: MapMan bin assignment (PLAZA 5.0)

Multi-process regulation > G-protein-dependent signalling > heterotrimeric G-protein complex > non-canonical component alpha (XLG) (1):
LOC112283360

Multi-process regulation > G-protein-dependent signalling > heterotrimeric G-protein complex > component beta (2):
- Pp3c1_35990
- LOC112278789 (guanine nucleotide-binding protein subunit beta-2)

Multi-process regulation > G-protein-dependent signalling > heterotrimeric G-protein complex > component gamma (2):
LOC112276045, LOC112288725

Identifier: 27.9.2
Parent bin: Multi-process regulation > G-protein-dependent signalling
Child terms with annotated genes: Multi-process regulation > G-protein-dependent signalling > heterotrimeric G-protein complex > non-canonical component alpha (XLG) (1); Multi-process regulation > G-protein-dependent signalling > heterotrimeric G-protein complex > component beta (2); Multi-process regulation > G-protein-dependent signalling > heterotrimeric G-protein complex > component gamma (2)
